Transport in Quasibacillus thermotolerans SGZ 8
Subsystem of EMBL GEMs Quasibacillus thermotolerans SGZ 8, a genome-scale metabolic model of Quasibacillus thermotolerans SGZ 8. It holds 77 reactions and 82 genes.
The model file names no subsystems; reactions are grouped by the subsystem or pathway that their identifiers have in BiGG, VMH, KEGG or MetaCyc, so a group may be only a fragment of its pathway.

- H+ [extracellular space] + 2-Phosphoglycolate [extracellular space] <=> 2-Phosphoglycolate [cytosol] + H+ [cytosol]. 2 Phosphoglycolate transport inout via proton symport, no gene assigned.
- 4-Hydroxy-L-threonine [extracellular space] <=> 4-Hydroxy-L-threonine [periplasm]. 4-hydroxy-L-threonine transport, no gene assigned.
- L Arabinitol [extracellular space] <=> L Arabinitol [cytosol]. L arabinitol transport via passive diffusion, no gene assigned.
- L-Aspartate [extracellular space] + H+ [extracellular space] <=> L-Aspartate [cytosol] + H+ [cytosol]. L aspartate reversible transport via proton symport, encoded by WP_039235456.1.
- ATP [cytosol] + H2O [cytosol] + Butanesulfonate [extracellular space] => ADP [cytosol] + H+ [cytosol] + Phosphate [cytosol] + Butanesulfonate [cytosol]. Butanesulfonate transport via ABC system, encoded by WP_039236826.1 and WP_039236829.1 and WP_046128799.1.
- ATP [cytosol] + Cadmium [cytosol] + H2O [cytosol] => ADP [cytosol] + H+ [cytosol] + Phosphate [cytosol] + Cadmium [extracellular space]. Cadmium transport out via ABC system (EC 3.6.3.46), encoded by WP_039232900.1.
- Cadmium [cytosol] + H+ [extracellular space] + Potassium [extracellular space] => H+ [cytosol] + Potassium [cytosol] + Cadmium [extracellular space]. Cadminum transport out via antiport, encoded by WP_039233609.1.
- ATP [cytosol] + H2O [cytosol] + Choline [extracellular space] => ADP [cytosol] + Choline [cytosol] + H+ [cytosol] + Phosphate [cytosol]. Choline transport via ABC system, encoded by (WP_039237584.1 and WP_099098568.1) or (WP_039233240.1 and WP_039233244.1 and WP_039233248.1 and WP_039233251.1).
- ATP [cytosol] + H2O [cytosol] + Choline sulfate [extracellular space] => ADP [cytosol] + H+ [cytosol] + Phosphate [cytosol] + Choline sulfate [cytosol]. Choline sulfate transport in via ABC system, encoded by WP_039233240.1 and WP_039233244.1 and WP_039233248.1 and WP_039233251.1.
- Citrate [extracellular space] + H+ [extracellular space] + Nickel [extracellular space] => Citrate [cytosol] + H+ [cytosol] + Nickel [cytosol]. Citrate transport in via Ni complex, no gene assigned.
- ATP [cytosol] + H2O [cytosol] + Co2+ [extracellular space] => ADP [cytosol] + Co2+ [cytosol] + H+ [cytosol] + Phosphate [cytosol]. Cobalt transport via ABC system, encoded by WP_039234472.1 and WP_039234475.1 and WP_039234478.1.
- Cytosine [extracellular space] + H+ [extracellular space] => Cytosine [cytosol] + H+ [cytosol]. Cytosine transport in via proton symport, encoded by WP_039232319.1 or WP_039236749.1.
- ATP [cytosol] + Cu2+ [cytosol] + H2O [cytosol] => ADP [cytosol] + H+ [cytosol] + Phosphate [cytosol] + Cu2+ [extracellular space]. Copper export via ATPase (EC 3.6.3.4), encoded by WP_039231403.1.
- Cytidine [extracellular space] + H+ [extracellular space] => Cytidine [cytosol] + H+ [cytosol]. Cytidine transport in via proton symport, encoded by WP_039231731.1.
- H+ [extracellular space] + Diacetyl [cytosol] => H+ [cytosol] + Diacetyl [extracellular space]. Diacetyl transport out via proton antiport, no gene assigned.
- D-Alanine [extracellular space] + H+ [extracellular space] <=> D-Alanine [cytosol] + H+ [cytosol]. D-alanine transport via proton symport, encoded by WP_039232382.1 or WP_039234864.1 or WP_039234878.1.
- Dodecanoate (n-C12:0) [periplasm] + H+ [periplasm] => Dodecanoate (n-C12:0) [cytosol] + H+ [cytosol]. Dodecanoate transport via proton symport, no gene assigned.
- ATP [cytosol] + H2O [cytosol] + Cys-Gly [extracellular space] => ADP [cytosol] + Cys-Gly [cytosol] + H+ [cytosol] + Phosphate [cytosol]. Dipeptide transport via ABC system  cgly, encoded by WP_039233463.1 and WP_039233465.1 and WP_099098532.1 and WP_099098535.1.
- H+ [extracellular space] + D-Serine [extracellular space] <=> H+ [cytosol] + D-Serine [cytosol]. D-serine transport via proton symport, encoded by WP_039234864.1.
- ATP [cytosol] + H2O [cytosol] + Fe2+ [extracellular space] => ADP [cytosol] + Fe2+ [cytosol] + H+ [cytosol] + Phosphate [cytosol]. Iron (II) transport via ABC system, encoded by WP_039235575.1 or WP_039238643.1.
- ATP [cytosol] + H2O [cytosol] + 2 Citrate [extracellular space] + Fe3+ [extracellular space] => ADP [cytosol] + 2 Citrate [cytosol] + Fe3+ [cytosol] + H+ [cytosol] + Phosphate [cytosol]. Iron  III  dicitrate transport via ABC system, encoded by WP_039229998.1 and WP_039230001.1 and WP_046128723.1.
- H+ [extracellular space] + D Galactarate [extracellular space] => H+ [cytosol] + D Galactarate [cytosol]. Galactarate transport in via proton symport, encoded by WP_046128777.1.
- Phosphoenolpyruvate [cytosol] + Galactitol [extracellular space] => Galactitol 1-phosphate [cytosol] + Pyruvate [cytosol]. Galactitol transport via PEP:Pyr PTS, no gene assigned.
- D-Galacturonate [extracellular space] + H+ [extracellular space] <=> D-Galacturonate [cytosol] + H+ [cytosol]. D-galacturonate transport via proton symport, reversible, encoded by WP_039235404.1 or WP_052729012.1.
- H+ [extracellular space] + D Gluconate [extracellular space] => H+ [cytosol] + D Gluconate [cytosol]. D gluconate transport via proton symport, encoded by WP_039236646.1.
- D-Gluconate [extracellular space] + H+ [extracellular space] <=> D-Gluconate [cytosol] + H+ [cytosol]. D-gluconate transport via proton symport, reversible, encoded by WP_039236646.1.
- D-Glucuronate [extracellular space] + H+ [extracellular space] <=> D-Glucuronate [cytosol] + H+ [cytosol]. D-glucuronate transport via proton symport, reversible, encoded by WP_039235404.1 or WP_052729012.1.
- L-Glutamate [extracellular space] + H+ [extracellular space] <=> L-Glutamate [cytosol] + H+ [cytosol]. L glutamate transport via proton symport  reversible, encoded by WP_039233543.1 or WP_039235456.1.
- L-Glutamate [extracellular space] + Sodium [extracellular space] => L-Glutamate [cytosol] + Sodium [cytosol]. Na+/glutamate symport, encoded by WP_039235456.1 or WP_039237478.1.
- ATP [cytosol] + H2O [cytosol] + Glycine betaine [extracellular space] => ADP [cytosol] + Glycine betaine [cytosol] + H+ [cytosol] + Phosphate [cytosol]. Glycine betaine transport via ABC system, encoded by (WP_039237584.1 and WP_099098568.1) or (WP_039233240.1 and WP_039233244.1 and WP_039233248.1 and WP_039233251.1).
- Glycine betaine [extracellular space] + H+ [extracellular space] <=> Glycine betaine [cytosol] + H+ [cytosol]. Glycine betaine transport via proton symport, reversible, encoded by WP_039232441.1 or WP_039238601.1 or WP_083965884.1.
- H+ [periplasm] + Hexadecanoate (n-C16:0) [periplasm] => H+ [cytosol] + Hexadecanoate (n-C16:0) [cytosol]. Hexadecanoate transport via proton symport, encoded by WP_039232963.1.
- ATP [cytosol] + H2O [cytosol] + Hexanesulfonate [extracellular space] => ADP [cytosol] + H+ [cytosol] + Phosphate [cytosol] + Hexanesulfonate [cytosol]. Hexanesulfonate transport via ABC system, encoded by WP_039236826.1 and WP_039236829.1 and WP_046128799.1.
- H+ [extracellular space] + L-Isoleucine [extracellular space] <=> H+ [cytosol] + L-Isoleucine [cytosol]. L isoleucine reversible transport via proton symport, encoded by WP_039230914.1.
- H+ [extracellular space] + Myo-Inositol [extracellular space] <=> H+ [cytosol] + Myo-Inositol [cytosol]. Inositol transport in via proton symport, no gene assigned.
- Potassium [extracellular space] => Potassium [cytosol]. Potassium transport via uniport (facilitated diffusion), encoded by WP_039235057.1.
- ATP [cytosol] + H2O [cytosol] + L-Cysteate [extracellular space] => ADP [cytosol] + H+ [cytosol] + Phosphate [cytosol] + L-Cysteate [cytosol]. Cysteate transport via ABC system, encoded by WP_039236826.1 and WP_039236829.1 and WP_046128799.1.
- H+ [extracellular space] + L-Leucine [extracellular space] <=> H+ [cytosol] + L-Leucine [cytosol]. L leucine reversible transport via proton symport, encoded by WP_039230914.1.
- L-Lysine [cytosol] + H+ [extracellular space] => H+ [cytosol] + L-Lysine [extracellular space]. L lysine transport out via proton antiport reversible, encoded by WP_039235312.1 or WP_039237608.1.
- H+ [extracellular space] + D-Malate [extracellular space] => H+ [cytosol] + D-Malate [cytosol]. D malate transport in via proton symport, no gene assigned.
- L-Lactate [cytosol] + Sodium [cytosol] + 2 H+ [extracellular space] + L-Malate [extracellular space] => 2 H+ [cytosol] + L-Malate [cytosol] + L-Lactate [extracellular space] + Sodium [extracellular space]. Malate HNa lactate antiporter, encoded by WP_052717150.1.
- ATP [cytosol] + H2O [cytosol] + Maltotriose [extracellular space] => ADP [cytosol] + H+ [cytosol] + Maltotriose [cytosol] + Phosphate [cytosol]. Maltotriose transport via ABC system (EC 3.6.3), no gene assigned.
- ATP [cytosol] + H2O [cytosol] + L-Methionine [extracellular space] => ADP [cytosol] + H+ [cytosol] + L-Methionine [cytosol] + Phosphate [cytosol]. L-methionine transport via ABC system, encoded by WP_039231613.1 and WP_039231616.1 and WP_039231619.1.
- ATP [cytosol] + H2O [cytosol] + L Methionine S oxide [extracellular space] => ADP [cytosol] + H+ [cytosol] + Phosphate [cytosol] + L Methionine S oxide [cytosol]. L methionine S oxide transport via ABC system, encoded by WP_039231613.1 and WP_039231616.1 and WP_039231619.1.
- ATP [cytosol] + H2O [cytosol] + L methionine R oxide [extracellular space] => ADP [cytosol] + H+ [cytosol] + Phosphate [cytosol] + L methionine R oxide [cytosol]. L methionine R oxide transport via ABC system, encoded by WP_039231613.1 and WP_039231616.1 and WP_039231619.1.
- Magnesium [extracellular space] => Magnesium [cytosol]. Magnesium transport in/out via permease (no H+), encoded by WP_039230235.1 or WP_039231780.1 or WP_039232412.1.
- ATP [cytosol] + H2O [cytosol] + Mn2+ [extracellular space] => ADP [cytosol] + H+ [cytosol] + Mn2+ [cytosol] + Phosphate [cytosol]. Manganese transport via ABC system (EC 3.6.3.35), encoded by WP_046128784.1 or (WP_039236312.1 and WP_039236314.1).
- ATP [cytosol] + H2O [cytosol] + Methanesulfonate [extracellular space] => ADP [cytosol] + H+ [cytosol] + Methanesulfonate [cytosol] + Phosphate [cytosol]. Methanesulfonate transport via ABC system, encoded by WP_039236826.1 and WP_039236829.1 and WP_046128799.1.
- Sodium [cytosol] + 2 H+ [extracellular space] => 2 H+ [cytosol] + Sodium [extracellular space]. Sodium proton antiporter (H:NA is 2), encoded by WP_039235146.1.
- H+ [periplasm] + Ammonium [periplasm] => H+ [cytosol] + Ammonium [cytosol]. Ammonia ireversible transport (periplasm), encoded by WP_039237688.1.
- Nitrite [cytosol] + H+ [extracellular space] => H+ [cytosol] + Nitrite [extracellular space]. Nitrite transport out via proton antiport, encoded by WP_039235489.1.
- H+ [extracellular space] + Nitrate [extracellular space] => H+ [cytosol] + Nitrate [cytosol]. Nitrate transport in via proton symport, encoded by WP_046128745.1.
- Nitrite [cytosol] + Nitrate [extracellular space] => Nitrate [cytosol] + Nitrite [extracellular space]. Nitrate transport in via nitrite antiport, encoded by WP_046128745.1.
- H+ [extracellular space] + Phenylacetic acid [extracellular space] <=> H+ [cytosol] + Phenylacetic acid [cytosol]. PACt2r, no gene assigned.
- ATP [cytosol] + H2O [cytosol] + Phosphate [extracellular space] => ADP [cytosol] + H+ [cytosol] + 2 Phosphate [cytosol]. Phosphate transport via ABC system (EC 3.6.3.27), encoded by WP_039233821.1 and WP_039233824.1 and WP_039233827.1 and WP_039233858.1.
- 3 Sodium [extracellular space] + Phosphate [extracellular space] => 3 Sodium [cytosol] + Phosphate [cytosol]. Phosphate transport in/out via three Na+ symporter, encoded by WP_083965814.1.
- ATP [cytosol] + H2O [cytosol] + L-Proline [extracellular space] => ADP [cytosol] + H+ [cytosol] + Phosphate [cytosol] + L-Proline [cytosol]. L-proline transport via ABC system, encoded by WP_039237584.1 and WP_099098568.1.
- H+ [extracellular space] + Raffinose [extracellular space] => H+ [cytosol] + Raffinose [cytosol]. Raffinose transport in via proton symport, no gene assigned.
- H+ [extracellular space] + Riboflavin [extracellular space] => H+ [cytosol] + Riboflavin [cytosol]. Riboflavin transport in via proton symport, encoded by WP_039237733.1.
- H+ [extracellular space] + Sulfate [extracellular space] => H+ [cytosol] + Sulfate [cytosol]. Sulfate transport in via proton symport, encoded by WP_039236132.1 or WP_082090124.1.
- ATP [cytosol] + H2O [cytosol] + Spermidine [extracellular space] => ADP [cytosol] + H+ [cytosol] + Phosphate [cytosol] + Spermidine [cytosol]. Spermidine transport via ABC system (EC 3.6.3.31), encoded by WP_039230447.1 and WP_039230450.1 and WP_039230453.1 and WP_039230456.1.
- Sulfur [extracellular space] <=> Sulfur [cytosol]. Sulfur diffusion, spontaneous (no gene).
- Succinate [cytosol] + L-tartrate [extracellular space] <=> L-tartrate [cytosol] + Succinate [extracellular space]. Tartrate/succinate antiporter, no gene assigned.
- ATP [cytosol] + H2O [cytosol] + Taurine [extracellular space] => ADP [cytosol] + H+ [cytosol] + Phosphate [cytosol] + Taurine [cytosol]. Taurine transport via ABC system (EC 3.6.3.36), encoded by WP_039236826.1 and WP_039236829.1 and WP_046128799.1.
- H+ [extracellular space] + Thymidine [extracellular space] => H+ [cytosol] + Thymidine [cytosol]. Thymidine transport in via proton symport, encoded by WP_039231731.1.
- H+ [extracellular space] + L-Tryptophan [extracellular space] <=> H+ [cytosol] + L-Tryptophan [cytosol]. L tryptophan reversible transport via proton symport, encoded by WP_039237570.1.
- H+ [extracellular space] + Uracil [extracellular space] => H+ [cytosol] + Uracil [cytosol]. Uracil transport in via proton symport, encoded by WP_039238554.1.
- H+ [extracellular space] + Urate [extracellular space] <=> H+ [cytosol] + Urate [cytosol]. Urate permease, encoded by WP_039237813.1 or WP_046128454.1.
- H+ [extracellular space] + L-Valine [extracellular space] <=> H+ [cytosol] + L-Valine [cytosol]. L valine reversible transport via proton symport, encoded by WP_039230914.1.
- H+ [extracellular space] + Xanthine [extracellular space] => H+ [cytosol] + Xanthine [cytosol]. Xanthine transport in via proton symport, encoded by WP_039237813.1.
- ATP [cytosol] + Calcium [cytosol] + H2O [cytosol] => ADP [cytosol] + H+ [cytosol] + Phosphate [cytosol] + Calcium [extracellular space]. Calcium efflux  via ABC system (EC 3.6.3, 3.6.3.8), encoded by WP_039232234.1.
- Calcium [cytosol] + H+ [extracellular space] <=> H+ [cytosol] + Calcium [extracellular space]. Calcium transport inout via proton antiporter, encoded by WP_099098578.1.
- Calcium [extracellular space] + Citrate [extracellular space] + H+ [extracellular space] => Calcium [cytosol] + Citrate [cytosol] + H+ [cytosol]. Citrate transport in via Ca complex, encoded by WP_039231596.1.
- ATP [cytosol] + H2O [cytosol] + D-Ribose [extracellular space] => ADP [cytosol] + H+ [cytosol] + Phosphate [cytosol] + D-Ribose [cytosol]. D-ribose transport via ABC system (EC 3.6.3.17), encoded by WP_039237242.1 and WP_039237245.1 and WP_039237247.1 and WP_039237249.1.
- ATP [cytosol] + H2O [cytosol] + D-Ribose [cytosol] => ADP [cytosol] + H+ [cytosol] + Phosphate [cytosol] + D-Ribose [extracellular space]. D ribose transport out via ABC system, encoded by WP_039237242.1 and WP_039237245.1 and WP_039237247.1 and WP_039237249.1.
- Zinc [cytosol] + H+ [extracellular space] + Potassium [extracellular space] => H+ [cytosol] + Potassium [cytosol] + Zinc [extracellular space]. Zinc transport out via antiport, encoded by WP_039233609.1.
- ATP [cytosol] + H2O [cytosol] + Zinc [extracellular space] => ADP [cytosol] + H+ [cytosol] + Phosphate [cytosol] + Zinc [cytosol]. Zinc transport via ABC system (EC 3.6.3.5), encoded by WP_046128784.1 or (WP_039236312.1 and WP_039236314.1).

Genes: WP_039235456.1, WP_039236826.1, WP_039236829.1, WP_046128799.1, WP_039232234.1, WP_099098578.1, WP_039232900.1, WP_039233609.1, WP_039237584.1, WP_099098568.1, WP_039233240.1, WP_039233244.1, WP_039233248.1, WP_039233251.1, WP_039231596.1, WP_039234472.1, WP_039234475.1, WP_039234478.1, WP_039232319.1, WP_039236749.1, WP_039231403.1, WP_039231731.1, WP_039232382.1, WP_039234864.1, WP_039234878.1, WP_039233463.1, WP_039233465.1, WP_099098532.1, WP_099098535.1, WP_039235575.1, WP_039238643.1, WP_039229998.1, WP_039230001.1, WP_046128723.1, WP_046128777.1, WP_039235404.1, WP_052729012.1, WP_039236646.1, WP_039233543.1, WP_039237478.1, WP_039232441.1, WP_039238601.1, WP_083965884.1, WP_039232963.1, WP_039230914.1, WP_039235057.1, WP_039235312.1, WP_039237608.1, WP_052717150.1, WP_039231613.1, WP_039231616.1, WP_039231619.1, WP_039230235.1, WP_039231780.1, WP_039232412.1, WP_046128784.1, WP_039236312.1, WP_039236314.1, WP_039235146.1, WP_039237688.1, WP_039235489.1, WP_046128745.1, WP_039233821.1, WP_039233824.1, WP_039233827.1, WP_039233858.1, WP_083965814.1, WP_039237242.1, WP_039237245.1, WP_039237247.1, WP_039237249.1, WP_039237733.1, WP_039236132.1, WP_082090124.1, WP_039230447.1, WP_039230450.1, WP_039230453.1, WP_039230456.1, WP_039237570.1, WP_039238554.1, WP_039237813.1, WP_046128454.1